Malonyl-CoA biosynthesis in Digitaria exilis

Class: Lipid metabolism. Proteins placed by automatic annotation (unreviewed entries).

Sub-pathway: malonyl-CoA from acetyl-CoA
Step 1 of 1: biotin carboxylase (EC 6.3.4.14); acetyl-CoA carboxylase (EC 6.4.1.2). Genes: HU200_056574 (A0A835AFC6), HU200_043676 (A0A835B2W3), HU200_033087 (A0A835BIU9), HU200_023576 (A0A835EWK8)
  N(6)-biotinyl-L-lysyl-[protein] + hydrogencarbonate + ATP = N(6)-carboxybiotinyl-L-lysyl-[protein] + ADP + phosphate + H(+) [RHEA:13501]
  hydrogencarbonate + acetyl-CoA + ATP = malonyl-CoA + ADP + phosphate + H(+) [RHEA:11308]
